Pathway: Bacterial secretion system - Sellimonas catena
KEGG pathway scaz03070
Organism: Sellimonas catena (Prokaryotes > Bacteria > Clostridia > Sellimonas)
Genes are placed on KEGG's reference pathway by orthology. The organism may not use every step.
Only part of this genome's gene assignments is listed here.
Class: Environmental Information Processing > Membrane transport

[Genes]
- secA (ACI3DN_18820): preprotein translocase subunit SecA [K03070; EC 7.4.2.8]
- secE (ACI3DN_04410): preprotein translocase subunit SecE [K03073]
- secG (ACI3DN_00380): preprotein translocase subunit SecG [K03075]
- ffh (ACI3DN_13960): signal recognition particle subunit SRP54 [K03106; EC 3.6.5.4]
- ftsY (ACI3DN_17200): fused signal recognition particle receptor [K03110]
- yajC (ACI3DN_15235): preprotein translocase subunit YajC [K03210]
- secD (ACI3DN_12170): SecD/SecF fusion protein [K12257]
